# Protein modification > phosphorylation > CK protein kinase superfamily > protein kinase (CKL)

Organism: Ceratophyllum demersum
Source: MapMan bin assignment (PLAZA 5.0)

Genes assigned to this bin (9):
- CDE08G1363
- CDE05G0966
- CDE04G2220
- CDE02G0916
- CDE04G0370
- CDE03G0503
- CDE02G0442
- CDE04G3758
- CDE08G1396

Identifier: 18.4.4.1
Parent bin: Protein modification > phosphorylation > CK protein kinase superfamily
